Organism: Tamlana carrageenivorans UJ94, genome GCF_002893765.1 (Bacteroidota); 6 of 9 orthologous groups of one pathway present.

- SecA, Preprotein translocase subunit SecA (COG0653): C1A40_RS01585 (WP_102994362.1, 1118 aa)
- SecE, Preprotein translocase subunit SecE (COG0690): C1A40_RS10690 (WP_067148796.1, 64 aa)
- SecY, Preprotein translocase subunit SecY (COG0201): C1A40_RS03715 (WP_102994727.1, 451 aa)
- Srp, Signal recognition particle GTPase Srp/Ffh (COG0541): C1A40_RS03600 (WP_102994712.1, 442 aa)
- FtsY, Signal recognition particle GTPase FtsY (COG0552): C1A40_RS01640 (WP_102994371.1, 324 aa)
- YidC, Membrane protein insertase Oxa1/YidC/SpoIIIJ (COG0706): C1A40_RS17490 (WP_102996999.1, 630 aa)
Not found in this genome: SecB (COG1952), SecG (COG1314), Oxa1 (COG1422)

Pathway or system: Sec pathway.
